Tryptophan metabolism - Halophilic archaeon
KEGG pathway hah00380
Organism: Halophilic archaeon (Prokaryotes > Archaea > Methanobacteriota > unclassified Halobacteriales)
The steps and any description are KEGG's general ones. This genome's genes are matched to them by orthology.
Class: Metabolism > Amino acid metabolism

## Reactions
* 3-Hydroxy-L-kynurenine => 3-Hydroxyanthranilate. 3-Hydroxy-L-kynurenine + H2O <=> 3-Hydroxyanthranilate + L-Alanine (R02668, EC 3.7.1.3). Catalysed by kynureninase: Halar_2592.
* 3-Hydroxyanthranilate => Cinnavalininate. 2 3-Hydroxyanthranilate + 4 Oxygen <=> Cinnavalininate + 2 Superoxide + 2 Hydrogen peroxide + 2 H+ (R02670, EC 1.11.1.21). Catalysed by catalase-peroxidase: Halar_2290.
* Indole-3-acetaldehyde => Indole-3-acetate. Indole-3-acetaldehyde + NAD+ + H2O <=> Indole-3-acetate + NADH + H+ (R02678, EC 1.2.1.3). Catalysed by aldehyde dehydrogenase (NAD+): Halar_1036, Halar_2158.
* (Indol-3-yl)acetamide => Indole-3-acetate. (Indol-3-yl)acetamide + H2O <=> Indole-3-acetate + Ammonia (R03096, EC 3.5.1.4). Catalysed by amidase: Halar_1181, Halar_1208, Halar_2358.
* 3-Indoleacetonitrile => (Indol-3-yl)acetamide. (Indol-3-yl)acetamide <=> 3-Indoleacetonitrile + H2O (R04020, EC 4.2.1.84). Catalysed by nitrile hydratase subunit beta: Halar_0762.
* L-Formylkynurenine => Formylanthranilate. L-Formylkynurenine + H2O <=> Formylanthranilate + L-Alanine (R03936, EC 3.7.1.3). Catalysed by kynureninase: Halar_2592.
* L-Kynurenine => Anthranilate. L-Kynurenine + H2O <=> Anthranilate + L-Alanine (R00987, EC 3.7.1.3). Catalysed by kynureninase: Halar_2592.
* 3-Hydroxykynurenamine => 4,8-Dihydroxyquinoline. 3-Hydroxykynurenamine + Oxygen <=> 4,8-Dihydroxyquinoline + Ammonia + Hydrogen peroxide (R04907, EC 1.4.3.4). Catalysed by monoamine oxidase: Halar_3668.
* 2-Oxoadipate => Glutaryl-CoA. 2-Oxoadipate + CoA + NAD+ <=> Glutaryl-CoA + CO2 + NADH + H+ (R01933, EC 1.2.1.-). Catalysed by dihydrolipoyl dehydrogenase: Halar_2852.
* Glutaryl-CoA => Crotonoyl-CoA. Glutaryl-CoA + Electron-transferring flavoprotein <=> Crotonoyl-CoA + Reduced electron-transferring flavoprotein + CO2 (R02488, EC 1.3.8.6). Catalysed by glutaryl-CoA dehydrogenase: Halar_3256.
* Acetoacetyl-CoA => Acetyl-CoA. 2 Acetyl-CoA <=> CoA + Acetoacetyl-CoA (R00238, EC 2.3.1.9). Catalysed by acetyl-CoA C-acetyltransferase: Halar_1165, Halar_3556, Halar_3616.
* 5-Hydroxykynurenamine => 4,6-Dihydroxyquinoline. 5-Hydroxykynurenamine + H2O + Oxygen <=> 4,6-Dihydroxyquinoline + Ammonia + Hydrogen peroxide + H2O (R04908, EC 1.4.3.4). Catalysed by monoamine oxidase: Halar_3668.
* Serotonin => 5-Hydroxyindoleacetaldehyde. Serotonin + H2O + Oxygen <=> 5-Hydroxyindoleacetaldehyde + Ammonia + Hydrogen peroxide (R02908, EC 1.4.3.4). Catalysed by monoamine oxidase: Halar_3668.
* 5-Hydroxyindoleacetaldehyde => 5-Hydroxyindoleacetate. 5-Hydroxyindoleacetaldehyde + NAD+ + H2O <=> 5-Hydroxyindoleacetate + H+ + NADH (R04903, EC 1.2.1.3). Catalysed by aldehyde dehydrogenase (NAD+): Halar_1036, Halar_2158.
* Tryptamine => Indole-3-acetaldehyde. Tryptamine + H2O + Oxygen <=> Indole-3-acetaldehyde + Ammonia + Hydrogen peroxide (R02173, EC 1.4.3.4). Catalysed by monoamine oxidase: Halar_3668.
